EMBL GEMs Thermosipho melanesiensis BI429: Reactions with no subsystem
Organism: Thermosipho melanesiensis BI429
10 reactions and 12 genes.

1. Alcohol dehydrogenase (propanol) (ALCD3), EC 1.1.1.202
   Nicotinamide adenine dinucleotide + 1-Propanol ⇌ H+ + Nicotinamide adenine dinucleotide - reduced + Propanal  (cytosol)
   Genes: WP_012056377.1

2. Cysteine transaminase irreversible (CYSTAi), EC 2.6.1.3
   L-Glutamate + Mercaptopyruvate → 2-Oxoglutarate + L-Cysteine  (cytosol)
   Genes: WP_012056606.1 or WP_012057454.1

3. SCYSSL (SCYSSL_1)
   2 Reduced glutathione + S-Sulfo-L-cysteine ⇌ L-Cysteine + Oxidized glutathione + H+ + Sulfite  (cytosol)

4. Biomass reaction (Growth)
   0.000215957 10-Formyltetrahydrofolate + 0.497466 L-Alanine + 0.000215957 S-Adenosyl-L-methionine + 0.286451 L-Arginine + 0.233442 L-Asparagine + 0.233442 L-Aspartate + 52.4155 ATP + 0.00504062 Calcium + 0.00504062 Chloride + 0.000557809 Coenzyme A + 9.68419e-05 Co2+ + 0.129292 CTP + 0.000686609 Cu2+ + 0.0886878 L-Cysteine + 0.0253397 DATP + 0.0261638 DCTP + 0.0261638 DGTP + 0.0253397 DTTP + 0.000215957 Flavin adenine dinucleotide oxidized + 0.00650293 Fe2+ + 0.00756142 Fe3+ + 0.254849 L-Glutamine + 0.254849 L-Glutamate + 0.59329 Glycine + 0.208303 GTP + 47.0666 H2O + 0.0917461 L-Histidine + 0.281354 L-Isoleucine + 0.189029 Potassium + 0.436303 L-Leucine + 0.332324 L-Lysine + 0.148832 L-Methionine + 0.00840103 Magnesium + 0.000215957 5,10-Methylenetetrahydrofolate + 0.000669178 Mn2+ + 9.68419e-05 Menaquinol 8 + 0.00177318 Nicotinamide adenine dinucleotide + 0.000432883 Nicotinamide adenine dinucleotide phosphate + 0.179414 L-Phenylalanine + 0.214074 L-Proline + 0.000215957 Pyridoxal 5'-phosphate + 0.000215957 Riboflavin + 0.208977 L-Serine + 0.004201 Sulfate + 0.000215957 5,6,7,8-Tetrahydrofolate + 0.000215957 Thiamine diphosphate + 0.245675 L-Threonine + 0.0550478 L-Tryptophan + 0.133541 L-Tyrosine + 0.0968419 Undecaprenyl-diphospho-N-acetylmuramoyl-(N-acetylglucosamine)-L-ala-D-glu-meso-2,6-diaminopimeloyl-D-ala-D-ala + 0.139553 UTP + 0.409798 L-Valine + 0.000330231 Zinc → 52.2462 ADP + 52.2462 H+ + 52.242 Phosphate + 0.749462 Diphosphate  (cytosol)

5. 3 hydroxyacyl CoA dehydratase  3 hydroxydodecanoyl CoA (ECOAH5_2)
   (S)-3-Hydroxydodecanoyl-CoA ⇌ H2O + Trans Dodec 2 enoyl CoA  (cytosol)

6. IMP cyclohydrolase (ICH), EC 3.5.4.10
   5-Formamido-1-(5-phospho-D-ribosyl)imidazole-4-carboxamide → H2O + IMP  (cytosol)
   Genes: WP_012057749.1

7. NADH oxidase (NOX), EC 1.6.3.3
   H+ + Nicotinamide adenine dinucleotide - reduced + O2 → Hydrogen peroxide + Nicotinamide adenine dinucleotide  (cytosol)
   Genes: WP_012056844.1 and WP_012056845.1

8. Phosphoglucosamine mutase (PGAMTi), EC 5.4.2.10
   D-Glucosamine 6-phosphate → D-Glucosamine 1-phosphate  (cytosol)
   Genes: WP_012057625.1

9. Ferredoxin : nadp reductase (FRNDPR2r_1)
   H+ + Nicotinamide adenine dinucleotide - reduced + 2 Nicotinamide adenine dinucleotide phosphate + Ferredoxin (reduced form 4:2) → Nicotinamide adenine dinucleotide + 2 Nicotinamide adenine dinucleotide phosphate - reduced + Ferredoxin (oxidized form 4:2)  (cytosol)
   Genes: WP_012057352.1

10. Pyruvate synthase (POR_2)
   Coenzyme A + Pyruvate + Ferredoxin (oxidized form 4:2) ⇌ Acetyl-CoA + CO2 + H+ + Ferredoxin (reduced form 4:2)  (cytosol)
   Genes: WP_012056571.1 and WP_012056572.1 and WP_012056573.1 and WP_012056574.1

Genes: WP_012056377.1, WP_012056606.1, WP_012057454.1, WP_012057352.1, WP_012057749.1, WP_012056844.1, WP_012056845.1, WP_012057625.1, WP_012056571.1, WP_012056572.1, WP_012056573.1, WP_012056574.1